Pathway: Nicotinate and nicotinamide metabolism - Gimesia maris
KEGG pathway gmr00760
Organism: Gimesia maris (Prokaryotes > Bacteria > Planctomycetota > Gimesia)
Projected from a reference pathway through KEGG orthologs, so not all of it need apply to this organism.
Class: Metabolism > Metabolism of cofactors and vitamins

## NAD biosynthesis, aspartate => quinolinate => NAD (module M00115, complete in this genome)
Step 1: L-Aspartate => Iminoaspartate. L-Aspartate + Oxygen <=> Iminoaspartate + Hydrogen peroxide (R00481, EC 1.4.3.16). Catalysed by L-aspartate oxidase: nadB (GmarT_55230).
Step 2: Iminoaspartate => Quinolinate. Quinolinate + 2 H2O + Orthophosphate <=> Iminoaspartate + Glycerone phosphate (R04292, EC 2.5.1.72). Catalysed by quinolinate synthase: nadA (GmarT_29930).
Step 3: Quinolinate => Nicotinate D-ribonucleotide. Nicotinate D-ribonucleotide + Diphosphate + CO2 <=> Quinolinate + 5-Phospho-alpha-D-ribose 1-diphosphate (R03348, EC 2.4.2.19). Catalysed by nicotinate-nucleotide pyrophosphorylase (carboxylating): nadC (GmarT_06440).
Step 4: Nicotinate D-ribonucleotide <=> Deamino-NAD+. ATP + Nicotinate D-ribonucleotide <=> Diphosphate + Deamino-NAD+ (R03005, EC 2.7.7.18). Catalysed by nicotinate-nucleotide adenylyltransferase: nadD (GmarT_44680).
Step 5: Deamino-NAD+ => NAD+. ATP + Deamino-NAD+ + Ammonia <=> AMP + Diphosphate + NAD+ (R00189, EC 6.3.1.5). Catalysed by NAD+ synthase: nadE_3 (GmarT_47700). Alternatively: ATP + Deamino-NAD+ + L-Glutamine + H2O <=> AMP + Diphosphate + NAD+ + L-Glutamate (R00257, EC 6.3.5.1). Catalysed by NAD+ synthase (glutamine-hydrolysing): nadE_1 (GmarT_04100), nadE_2 (GmarT_46410).

## Further reactions
- Succinate semialdehyde => Succinate. Succinate semialdehyde + NAD+ + H2O <=> Succinate + NADH + H+ (R00713, EC 1.2.1.16). Catalysed by succinate-semialdehyde dehydrogenase / glutarate-semialdehyde dehydrogenase: gabD1 (GmarT_19260).
- Succinate semialdehyde => Succinate. Succinate semialdehyde + NADP+ + H2O <=> Succinate + NADPH + H+ (R00714, EC 1.2.1.16, 1.2.1.79). Catalysed by succinate-semialdehyde dehydrogenase / glutarate-semialdehyde dehydrogenase: gabD1.
- Nicotinate D-ribonucleotide <=> Nicotinate. Nicotinate D-ribonucleotide + Diphosphate + ADP + Orthophosphate <=> Nicotinate + 5-Phospho-alpha-D-ribose 1-diphosphate + ATP + H2O + H+ (R01724, EC 6.3.4.21). Catalysed by nicotinate phosphoribosyltransferase: pncB2 (GmarT_46420).
- Nicotinate D-ribonucleotide => Nicotinate D-ribonucleoside. Nicotinate D-ribonucleotide + H2O <=> Nicotinate D-ribonucleoside + Orthophosphate (R03346, EC 3.1.3.5). Catalysed by 5'-nucleotidase: yutF (GmarT_40290); 5'/3'-nucleotidase: surE (GmarT_39480).
- Nicotinate D-ribonucleoside <=> Nicotinate. Nicotinate D-ribonucleoside + Orthophosphate <=> Nicotinate + alpha-D-Ribose 1-phosphate + H+ (R02295, EC 2.4.2.1). Catalysed by purine-nucleoside phosphorylase: punA (GmarT_17320).
- Deamino-NAD+ => Nicotinate D-ribonucleotide. Deamino-NAD+ + H2O <=> AMP + Nicotinate D-ribonucleotide (R03004, EC 3.6.1.9). Catalysed by nucleoside triphosphate diphosphatase: mazG (GmarT_53590).
- Nicotinamide => Nicotinate. Nicotinamide + H2O <=> Nicotinate + Ammonia (R01268, EC 3.5.1.19). Catalysed by nicotinamidase/pyrazinamidase: GmarT_46390.
- NAD+ => Nicotinamide D-ribonucleotide. NAD+ + H2O <=> AMP + Nicotinamide D-ribonucleotide (R00103, EC 3.6.1.9). Catalysed by nucleoside triphosphate diphosphatase: mazG.
- Nicotinamide D-ribonucleotide <=> NAD+. ATP + Nicotinamide D-ribonucleotide <=> Diphosphate + NAD+ (R00137, EC 2.7.7.18). Catalysed by nicotinate-nucleotide adenylyltransferase: nadD.
- NAD+ => NADP+. ATP + NAD+ <=> ADP + NADP+ (R00104, EC 2.7.1.23). Catalysed by NAD+ kinase: ppnK (GmarT_29240).
- NAD+ <=> NADP+. NADPH + NAD+ <=> NADP+ + NADH (R00112, EC 1.6.1.1). Catalysed by NAD(P) transhydrogenase: sthA_1 (GmarT_12190), sthA_2 (GmarT_51330).
- NAD+ => Nicotinamide. NAD+ + Histone N6-acetyl-L-lysine + H2O <=> Nicotinamide + Histone-L-lysine + O-Acetyl-ADP-ribose + H+ (R10633, EC 2.3.1.286). Catalysed by NAD-dependent protein deacetylase/lipoamidase: cobB (GmarT_18690).
- NAD+ => Nicotinamide. NAD+ + Protein N6-acetyl-L-lysine + H2O <=> Nicotinamide + Protein lysine + O-Acetyl-ADP-ribose + H+ (R10634, EC 2.3.1.286). Catalysed by NAD-dependent protein deacetylase/lipoamidase: cobB.
- Nicotinamide D-ribonucleotide => Nicotinate D-ribonucleotide. Nicotinamide D-ribonucleotide + H2O <=> Nicotinate D-ribonucleotide + Ammonia (R02322, EC 3.5.1.42). Catalysed by nicotinamide-nucleotide amidase: pncC (GmarT_04070).
- Nicotinamide D-ribonucleotide => Nicotinamide-beta-riboside. Nicotinamide D-ribonucleotide + H2O <=> Nicotinamide-beta-riboside + Orthophosphate (R02323, EC 3.1.3.5). Catalysed by 5'-nucleotidase: yutF; 5'/3'-nucleotidase: surE.
- Nicotinamide-beta-riboside <=> Nicotinamide. Nicotinamide-beta-riboside + Orthophosphate <=> Nicotinamide + alpha-D-Ribose 1-phosphate (R02294, EC 2.4.2.1). Catalysed by purine-nucleoside phosphorylase: punA.

## Modules complete in this genome
- NAD biosynthesis, aspartate => quinolinate => NAD (M00115)
